Organism: Olea europaea
Source: MapMan bin assignment (PLAZA 5.0)

Genes assigned to this bin (2):
- Oeu037781.1
- Oeu047648.2

MapMan bin: Amino acid metabolism > biosynthesis > glutamate family > glutamate-derived amino acids > arginine > carbamoyl phosphate synthetase heterodimer > small subunit
Identifier: 4.1.1.1.2.1.2
Parent bin: Amino acid metabolism > biosynthesis > glutamate family > glutamate-derived amino acids > arginine > carbamoyl phosphate synthetase heterodimer
